Organism: Arabidopsis thaliana
Source: MapMan bin assignment (MapMan store resource 532)

Genes assigned to this bin (132):
AP4.3A, APS2, ARCK1, AT1G04210, AT1G05700, AT1G07550, AT1G07560, AT1G17410, AT1G21245, AT1G22660, AT1G28390, AT1G36005, AT1G48430, AT1G49100, AT1G51620, AT1G51790, AT1G51805, AT1G51810, AT1G51820, AT1G51830, AT1G51850, AT1G51860, AT1G51870, AT1G51890, AT1G51910,
AT1G61440, AT1G61460, AT1G65190, AT1G65250, AT1G66910, AT1G66920, AT1G66930, AT1G67000, AT1G67470, AT1G67520, AT1G70740, AT2G04300, AT2G05060, AT2G14440, AT2G14510, AT2G16790, AT2G18530, AT2G19210, AT2G19230, AT2G28960, AT2G28970, AT2G28990, AT2G29000, AT2G34290, AT2G35390,
AT2G36580, AT2G40500, AT2G40560, AT2G40580, AT2G40980, AT2G41910, AT2G41920, AT2G41930, AT2G42550, AT2G43930, AT2G44530, AT3G09010, AT3G17770, AT3G21450, AT3G44610, AT3G45670, AT3G45790, AT3G45920, AT3G46140, AT3G46160, AT3G46340, AT3G46355, AT3G46370, AT3G46400, AT3G46410,
AT3G46420, AT3G51990, AT3G52530, AT3G52990, AT3G57700, AT3G57710, AT3G57720, AT3G57730, AT3G57740, AT3G57750, AT3G57770, AT4G00960, AT4G01595, AT4G03175, AT4G04632, AT4G20450, AT4G29450, AT4G29990, AT5G07140, AT5G11400, AT5G11410, AT5G12090, AT5G16900, AT5G18200, AT5G18525,
AT5G23170, AT5G23600, AT5G25440, AT5G27510, AT5G27790, AT5G38240, AT5G38250, AT5G38260, AT5G39390, AT5G41680, AT5G57565, AT5G58520, AT5G59650, AT5G59660, AT5G59670, AT5G59680, AT5G60080, AT5G60090, CES101, CRK, CRK23, CRN, emb1067, FRK1, IOS1,
MEE39, PRS2, RHS16, RHS6, RLK1, SNC4, SUB

MapMan bin: Enzyme classification > EC_2 transferases > EC_2.7 transferase transferring phosphorus-containing group
Identifier: 50.2.7
Parent bin: Enzyme classification > EC_2 transferases
